Polyketide sugar unit biosynthesis - Shinella oryzae
KEGG pathway soj00523
Organism: Shinella oryzae (Prokaryotes > Bacteria > Alphaproteobacteria > Shinella)
Derived from the reference map by orthology, which does not show that the pathway is active here.
Only part of this genome's gene assignments is listed here.
Class: Metabolism > Metabolism of terpenoids and polyketides

## Reactions
  dTDP-4-oxo-6-deoxy-D-glucose <=> dTDP-4-dehydro-beta-L-rhamnose (R06514, EC 5.1.3.13). Catalysed by dTDP-4-dehydrorhamnose 3,5-epimerase: rfbC (K6301_18495).
